Iron-sulfur cluster biosynthesis in Pandoraea captiosa

Class: Cofactor biosynthesis. Proteins placed by automatic annotation (unreviewed entries).

Member: cysteine desulfurase (EC 2.8.1.7). Genes: iscS (PCA31118_02801, A0A5E5A3J9)
  (sulfur carrier)-H + L-cysteine = (sulfur carrier)-SH + L-alanine [RHEA:43892]
